Sucrose metabolism in Bifidobacterium aquikefiri

Class: Glycan biosynthesis. Proteins placed by automatic annotation (unreviewed entries).

Other members. Genes: BAQU_1294 (A0A261G716)
